Tetrahydrobiopterin biosynthesis in Sitta europaea

Class: Cofactor biosynthesis. Proteins placed by automatic annotation (unreviewed entries).

Other members. Genes: Pts (SITEUR_R03118, A0A7L1VDF1)
